Peptidoglycan biosynthesis in Sphaerochaeta globosa str. Buddy

Class: Cell wall biogenesis. Proteins placed by automatic annotation (unreviewed entries).

Member: D-alanine--D-alanine ligase (EC 6.3.2.4). Genes: ddl (SpiBuddy_1789, F0RWI2)
  2 D-alanine + ATP = D-alanyl-D-alanine + ADP + phosphate + H(+) [RHEA:11224]
Member: UDP-N-acetylmuramate dehydrogenase (EC 1.3.1.98). Genes: murB (SpiBuddy_1667, F0RZE0)
  UDP-N-acetyl-alpha-D-muramate + NADP(+) = UDP-N-acetyl-3-O-(1-carboxyvinyl)-alpha-D-glucosamine + NADPH + H(+) [RHEA:12248]
Member: UDP-N-acetylglucosamine 1-carboxyvinyltransferase (EC 2.5.1.7). Genes: murA (SpiBuddy_0015, F0RX11)
  phosphoenolpyruvate + UDP-N-acetyl-alpha-D-glucosamine = UDP-N-acetyl-3-O-(1-carboxyvinyl)-alpha-D-glucosamine + phosphate [RHEA:18681]
Member: UDP-N-acetylmuramoyl-tripeptide--D-alanyl-D-alanine ligase (EC 6.3.2.10). Genes: SpiBuddy_1262 (F0RYV1)
  D-alanyl-D-alanine + UDP-N-acetyl-alpha-D-muramoyl-L-alanyl-gamma-D-glutamyl-meso-2,6-diaminopimelate + ATP = UDP-N-acetyl-alpha-D-muramoyl-L-alanyl-gamma-D-glutamyl-meso-2,6-diaminopimeloyl-D-alanyl-D-alanine + ADP + phosphate + H(+) [RHEA:28374]
Member: undecaprenyldiphospho-muramoylpentapeptide beta-N-acetylglucosaminyltransferase (EC 2.4.1.227). Genes: murG (SpiBuddy_1278, F0RYW7)
  di-trans,octa-cis-undecaprenyl diphospho-N-acetyl-alpha-D-muramoyl-L-alanyl-D-glutamyl-meso-2,6-diaminopimeloyl-D-alanyl-D-alanine + UDP-N-acetyl-alpha-D-glucosamine = di-trans,octa-cis-undecaprenyl diphospho-[N-acetyl-alpha-D-glucosaminyl-(1->4)]-N-acetyl-alpha-D-muramoyl-L-alanyl-D-glutamyl-meso-2,6-diaminopimeloyl-D-alanyl-D-alanine + UDP + H(+) [RHEA:31227]
Other members. Genes: SpiBuddy_1788 (F0RWI1)
